A KEGG organism pathway
Organism: Legionella micdadei (Prokaryotes > Bacteria > other Gammaproteobacteria > Legionella)
Genes are placed on KEGG's reference pathway by orthology. The organism may not use every step.

[Reaction sequence 1]
Step 1: Acetyl-[acyl-carrier protein] + Malonyl-[acyl-carrier protein] => Acetoacetyl-[acp]. Acetyl-[acyl-carrier protein] + Malonyl-[acyl-carrier protein] <=> Acetoacetyl-[acp] + CO2 + Acyl-carrier protein (R04355, EC 2.3.1.179, 2.3.1.41). Catalysed by 3-oxoacyl-[acyl-carrier-protein] synthase I: LMI_0475; 3-oxoacyl-[acyl-carrier-protein] synthase II: fabF (LMI_0474), fabF (LMI_0672), fabF (LMI_1731), fabF (LMI_3007).
Step 2: Acetoacetyl-[acp] <=> (3R)-3-Hydroxybutanoyl-[acyl-carrier protein]. (3R)-3-Hydroxybutanoyl-[acyl-carrier protein] + NADP+ <=> Acetoacetyl-[acp] + NADPH + H+ (R04533, EC 1.1.1.100). Catalysed by 3-oxoacyl-[acyl-carrier protein] reductase: yjgI (LMI_1333), fabG (LMI_1733).
Step 3: (3R)-3-Hydroxybutanoyl-[acyl-carrier protein] <=> But-2-enoyl-[acyl-carrier protein]. (3R)-3-Hydroxybutanoyl-[acyl-carrier protein] <=> But-2-enoyl-[acyl-carrier protein] + H2O (R04428, EC 4.2.1.59). Catalysed by 3-hydroxyacyl-[acyl-carrier-protein] dehydratase: fabZ (LMI_0844).
Step 4: But-2-enoyl-[acyl-carrier protein] <=> Butyryl-[acp]. Butyryl-[acp] + NAD+ <=> But-2-enoyl-[acyl-carrier protein] + NADH + H+ (R04429, EC 1.3.1.9). Catalysed by enoyl-[acyl-carrier protein] reductase I: fabI (LMI_2296), fabI (LMI_2619). Alternatively: Butyryl-[acp] + NADP+ <=> But-2-enoyl-[acyl-carrier protein] + NADPH + H+ (R04430, EC 1.3.1.10, 1.3.1.104). Catalysed by enoyl-[acyl-carrier protein] reductase I: fabI; enoyl-[acyl-carrier protein] reductase III: fabL (LMI_0465).
Step 5: Butyryl-[acp] + Malonyl-[acyl-carrier protein] => 3-Oxohexanoyl-[acp]. Butyryl-[acp] + Malonyl-[acyl-carrier protein] <=> 3-Oxohexanoyl-[acp] + CO2 + Acyl-carrier protein (R04952, EC 2.3.1.179, 2.3.1.41). Catalysed by 3-oxoacyl-[acyl-carrier-protein] synthase I: LMI_0475; 3-oxoacyl-[acyl-carrier-protein] synthase II: fabF.
Step 6: 3-Oxohexanoyl-[acp] <=> (3R)-3-Hydroxyhexanoyl-[acyl-carrier protein]. (3R)-3-Hydroxyhexanoyl-[acyl-carrier protein] + NADP+ <=> 3-Oxohexanoyl-[acp] + NADPH + H+ (R04953, EC 1.1.1.100). Catalysed by 3-oxoacyl-[acyl-carrier protein] reductase: yjgI, fabG.
Step 7: (3R)-3-Hydroxyhexanoyl-[acyl-carrier protein] <=> trans-Hex-2-enoyl-[acp]. (3R)-3-Hydroxyhexanoyl-[acyl-carrier protein] <=> trans-Hex-2-enoyl-[acp] + H2O (R04954, EC 4.2.1.59). Catalysed by 3-hydroxyacyl-[acyl-carrier-protein] dehydratase: fabZ.
Step 8: trans-Hex-2-enoyl-[acp] <=> Hexanoyl-[acp]. Hexanoyl-[acp] + NAD+ <=> trans-Hex-2-enoyl-[acp] + NADH + H+ (R04955, EC 1.3.1.9). Catalysed by enoyl-[acyl-carrier protein] reductase I: fabI. Alternatively: Hexanoyl-[acp] + NADP+ <=> trans-Hex-2-enoyl-[acp] + NADPH + H+ (R04956, EC 1.3.1.10, 1.3.1.104). Catalysed by enoyl-[acyl-carrier protein] reductase I: fabI; enoyl-[acyl-carrier protein] reductase III: fabL.
Step 9: Hexanoyl-[acp] + Malonyl-[acyl-carrier protein] => 3-Oxooctanoyl-[acp]. Hexanoyl-[acp] + Malonyl-[acyl-carrier protein] <=> 3-Oxooctanoyl-[acp] + CO2 + Acyl-carrier protein (R04957, EC 2.3.1.179, 2.3.1.41). Catalysed by 3-oxoacyl-[acyl-carrier-protein] synthase I: LMI_0475; 3-oxoacyl-[acyl-carrier-protein] synthase II: fabF.
Step 10: 3-Oxooctanoyl-[acp] <=> (3R)-3-Hydroxyoctanoyl-[acyl-carrier protein]. (3R)-3-Hydroxyoctanoyl-[acyl-carrier protein] + NADP+ <=> 3-Oxooctanoyl-[acp] + NADPH + H+ (R04536, EC 1.1.1.100). Catalysed by 3-oxoacyl-[acyl-carrier protein] reductase: yjgI, fabG.
Step 11: (3R)-3-Hydroxyoctanoyl-[acyl-carrier protein] <=> trans-Oct-2-enoyl-[acp]. (3R)-3-Hydroxyoctanoyl-[acyl-carrier protein] <=> trans-Oct-2-enoyl-[acp] + H2O (R04537, EC 4.2.1.59). Catalysed by 3-hydroxyacyl-[acyl-carrier-protein] dehydratase: fabZ.
Step 12: trans-Oct-2-enoyl-[acp] <=> Octanoyl-[acp]. Octanoyl-[acp] + NAD+ <=> trans-Oct-2-enoyl-[acp] + NADH + H+ (R04958, EC 1.3.1.9). Catalysed by enoyl-[acyl-carrier protein] reductase I: fabI. Alternatively: Octanoyl-[acp] + NADP+ <=> trans-Oct-2-enoyl-[acp] + NADPH + H+ (R04959, EC 1.3.1.10, 1.3.1.104). Catalysed by enoyl-[acyl-carrier protein] reductase I: fabI; enoyl-[acyl-carrier protein] reductase III: fabL.
Step 13: Octanoyl-[acp] + Malonyl-[acyl-carrier protein] => 3-Oxodecanoyl-[acp]. Octanoyl-[acp] + Malonyl-[acyl-carrier protein] <=> 3-Oxodecanoyl-[acp] + CO2 + Acyl-carrier protein (R04960, EC 2.3.1.179, 2.3.1.41). Catalysed by 3-oxoacyl-[acyl-carrier-protein] synthase I: LMI_0475; 3-oxoacyl-[acyl-carrier-protein] synthase II: fabF.
Step 14: 3-Oxodecanoyl-[acp] <=> (3R)-3-Hydroxydecanoyl-[acyl-carrier protein]. (3R)-3-Hydroxydecanoyl-[acyl-carrier protein] + NADP+ <=> 3-Oxodecanoyl-[acp] + NADPH (R04534, EC 1.1.1.100). Catalysed by 3-oxoacyl-[acyl-carrier protein] reductase: yjgI, fabG.
Step 15: (3R)-3-Hydroxydecanoyl-[acyl-carrier protein] <=> trans-Dec-2-enoyl-[acp]. (3R)-3-Hydroxydecanoyl-[acyl-carrier protein] <=> trans-Dec-2-enoyl-[acp] + H2O (R04535, EC 4.2.1.59). Catalysed by 3-hydroxyacyl-[acyl-carrier-protein] dehydratase: fabZ.
Step 16: trans-Dec-2-enoyl-[acp] <=> Decanoyl-[acp]. Decanoyl-[acp] + NAD+ <=> trans-Dec-2-enoyl-[acp] + NADH + H+ (R04961, EC 1.3.1.9). Catalysed by enoyl-[acyl-carrier protein] reductase I: fabI. Alternatively: Decanoyl-[acp] + NADP+ <=> trans-Dec-2-enoyl-[acp] + NADPH + H+ (R04962, EC 1.3.1.10, 1.3.1.104). Catalysed by enoyl-[acyl-carrier protein] reductase I: fabI; enoyl-[acyl-carrier protein] reductase III: fabL.
Step 17: Decanoyl-[acp] + Malonyl-[acyl-carrier protein] => 3-Oxododecanoyl-[acp]. Decanoyl-[acp] + Malonyl-[acyl-carrier protein] <=> 3-Oxododecanoyl-[acp] + CO2 + Acyl-carrier protein (R04963, EC 2.3.1.179, 2.3.1.41). Catalysed by 3-oxoacyl-[acyl-carrier-protein] synthase I: LMI_0475; 3-oxoacyl-[acyl-carrier-protein] synthase II: fabF.
Step 18: 3-Oxododecanoyl-[acp] <=> (3R)-3-Hydroxydodecanoyl-[acyl-carrier protein]. (3R)-3-Hydroxydodecanoyl-[acyl-carrier protein] + NADP+ <=> 3-Oxododecanoyl-[acp] + NADPH + H+ (R04964, EC 1.1.1.100). Catalysed by 3-oxoacyl-[acyl-carrier protein] reductase: yjgI, fabG.
Step 19: (3R)-3-Hydroxydodecanoyl-[acyl-carrier protein] <=> trans-Dodec-2-enoyl-[acp]. (3R)-3-Hydroxydodecanoyl-[acyl-carrier protein] <=> trans-Dodec-2-enoyl-[acp] + H2O (R04965, EC 4.2.1.59). Catalysed by 3-hydroxyacyl-[acyl-carrier-protein] dehydratase: fabZ.
Step 20: trans-Dodec-2-enoyl-[acp] <=> Dodecanoyl-[acyl-carrier protein]. Dodecanoyl-[acyl-carrier protein] + NAD+ <=> trans-Dodec-2-enoyl-[acp] + NADH + H+ (R04724, EC 1.3.1.9). Catalysed by enoyl-[acyl-carrier protein] reductase I: fabI. Alternatively: Dodecanoyl-[acyl-carrier protein] + NADP+ <=> trans-Dodec-2-enoyl-[acp] + NADPH + H+ (R04725, EC 1.3.1.10, 1.3.1.104). Catalysed by enoyl-[acyl-carrier protein] reductase I: fabI; enoyl-[acyl-carrier protein] reductase III: fabL.
Step 21: Dodecanoyl-[acyl-carrier protein] + Malonyl-[acyl-carrier protein] => 3-Oxotetradecanoyl-[acp]. Dodecanoyl-[acyl-carrier protein] + Malonyl-[acyl-carrier protein] <=> 3-Oxotetradecanoyl-[acp] + CO2 + Acyl-carrier protein (R04726, EC 2.3.1.179, 2.3.1.41). Catalysed by 3-oxoacyl-[acyl-carrier-protein] synthase I: LMI_0475; 3-oxoacyl-[acyl-carrier-protein] synthase II: fabF.
Step 22: 3-Oxotetradecanoyl-[acp] <=> (3R)-3-Hydroxytetradecanoyl-[acyl-carrier protein]. (3R)-3-Hydroxytetradecanoyl-[acyl-carrier protein] + NADP+ <=> 3-Oxotetradecanoyl-[acp] + NADPH + H+ (R04566, EC 1.1.1.100). Catalysed by 3-oxoacyl-[acyl-carrier protein] reductase: yjgI, fabG.
Step 23: (3R)-3-Hydroxytetradecanoyl-[acyl-carrier protein] <=> trans-Tetradec-2-enoyl-[acp]. (3R)-3-Hydroxytetradecanoyl-[acyl-carrier protein] <=> trans-Tetradec-2-enoyl-[acp] + H2O (R04568, EC 4.2.1.59). Catalysed by 3-hydroxyacyl-[acyl-carrier-protein] dehydratase: fabZ.
Step 24: trans-Tetradec-2-enoyl-[acp] <=> Tetradecanoyl-[acp]. Tetradecanoyl-[acp] + NAD+ <=> trans-Tetradec-2-enoyl-[acp] + NADH + H+ (R04966, EC 1.3.1.9). Catalysed by enoyl-[acyl-carrier protein] reductase I: fabI. Alternatively: Tetradecanoyl-[acp] + NADP+ <=> trans-Tetradec-2-enoyl-[acp] + NADPH + H+ (R04967, EC 1.3.1.10, 1.3.1.104). Catalysed by enoyl-[acyl-carrier protein] reductase I: fabI; enoyl-[acyl-carrier protein] reductase III: fabL.
Step 25: Tetradecanoyl-[acp] + Malonyl-[acyl-carrier protein] => 3-Oxohexadecanoyl-[acp]. Tetradecanoyl-[acp] + Malonyl-[acyl-carrier protein] <=> 3-Oxohexadecanoyl-[acp] + CO2 + Acyl-carrier protein (R04968, EC 2.3.1.179, 2.3.1.41). Catalysed by 3-oxoacyl-[acyl-carrier-protein] synthase I: LMI_0475; 3-oxoacyl-[acyl-carrier-protein] synthase II: fabF.
Step 26: 3-Oxohexadecanoyl-[acp] <=> (3R)-3-Hydroxypalmitoyl-[acyl-carrier protein]. (3R)-3-Hydroxypalmitoyl-[acyl-carrier protein] + NADP+ <=> 3-Oxohexadecanoyl-[acp] + NADPH + H+ (R04543, EC 1.1.1.100). Catalysed by 3-oxoacyl-[acyl-carrier protein] reductase: yjgI, fabG.
Step 27: (3R)-3-Hydroxypalmitoyl-[acyl-carrier protein] <=> trans-Hexadec-2-enoyl-[acp]. (3R)-3-Hydroxypalmitoyl-[acyl-carrier protein] <=> trans-Hexadec-2-enoyl-[acp] + H2O (R04544, EC 4.2.1.59). Catalysed by 3-hydroxyacyl-[acyl-carrier-protein] dehydratase: fabZ.
Step 28: trans-Hexadec-2-enoyl-[acp] <=> Hexadecanoyl-[acp]. Hexadecanoyl-[acp] + NAD+ <=> trans-Hexadec-2-enoyl-[acp] + NADH + H+ (R04969, EC 1.3.1.9). Catalysed by enoyl-[acyl-carrier protein] reductase I: fabI. Alternatively: Hexadecanoyl-[acp] + NADP+ <=> trans-Hexadec-2-enoyl-[acp] + NADPH + H+ (R04970, EC 1.3.1.10, 1.3.1.104). Catalysed by enoyl-[acyl-carrier protein] reductase I: fabI; enoyl-[acyl-carrier protein] reductase III: fabL.

[Reaction sequence 2 (genes listed for only part of it)]
Step 1: Acetyl-CoA <=> Malonyl-CoA. ATP + Acetyl-CoA + HCO3- <=> ADP + Orthophosphate + Malonyl-CoA (R00742, EC 6.4.1.2). Catalysed by acetyl-CoA carboxylase, biotin carboxylase subunit: accC (LMI_0803); acetyl-CoA carboxylase carboxyl transferase subunit alpha: accA (LMI_2110); acetyl-CoA carboxylase carboxyl transferase subunit beta: accD (LMI_1541); acetyl-CoA carboxylase biotin carboxyl carrier protein: accB (LMI_0804).
Step 2: Malonyl-CoA => Malonyl-[acyl-carrier protein]. Malonyl-CoA + Acyl-carrier protein <=> CoA + Malonyl-[acyl-carrier protein] (R01626, EC 2.3.1.39). Catalysed by [acyl-carrier-protein] S-malonyltransferase: fabD (LMI_1734).
Step 3: From the substrate of step 1: Acetyl-CoA => Acetyl-[acyl-carrier protein]. Reaction R01624. No gene is listed for this step.
Step 4: Acetyl-[acyl-carrier protein] + Malonyl-[acyl-carrier protein] => Acetoacetyl-[acp]. Reaction R04355 (LMI_0475, fabF), as in step 1 of reaction sequence 1.
- Alternative to steps 3-4: Acetyl-CoA + Malonyl-[acyl-carrier protein] => Acetoacetyl-[acp]. Acetyl-CoA + Malonyl-[acyl-carrier protein] <=> Acetoacetyl-[acp] + CoA + CO2 (R10707, EC 2.3.1.180). Catalysed by 3-oxoacyl-[acyl-carrier-protein] synthase III: fabH (LMI_1735).

[Further reactions]
- Hexadecanoic acid => Palmitoyl-CoA. ATP + Hexadecanoic acid + CoA <=> AMP + Palmitoyl-CoA + Diphosphate (R01280, EC 6.2.1.3). Catalysed by long-chain-fatty-acid---CoA ligase: fadD (LMI_1483).
- Acyl-[acyl-carrier protein] + Malonyl-[acyl-carrier protein] => 3-Oxoacyl-[acyl-carrier protein]. Acyl-[acyl-carrier protein] + Malonyl-[acyl-carrier protein] <=> 3-Oxoacyl-[acyl-carrier protein] + CO2 + Acyl-carrier protein (R02768, EC 2.3.1.179, 2.3.1.41). Catalysed by 3-oxoacyl-[acyl-carrier-protein] synthase I: LMI_0475; 3-oxoacyl-[acyl-carrier-protein] synthase II: fabF.
- 3-Oxoacyl-[acyl-carrier protein] <=> (3R)-3-Hydroxyacyl-[acyl-carrier protein]. (3R)-3-Hydroxyacyl-[acyl-carrier protein] + NADP+ <=> 3-Oxoacyl-[acyl-carrier protein] + NADPH + H+ (R02767, EC 1.1.1.100). Catalysed by 3-oxoacyl-[acyl-carrier protein] reductase: yjgI, fabG.
- (3R)-3-Hydroxyacyl-[acyl-carrier protein] <=> trans-2,3-Dehydroacyl-[acyl-carrier protein]. (3R)-3-Hydroxyacyl-[acyl-carrier protein] <=> trans-2,3-Dehydroacyl-[acyl-carrier protein] + H2O (R10208, EC 4.2.1.59). Catalysed by 3-hydroxyacyl-[acyl-carrier-protein] dehydratase: fabZ.
- trans-2,3-Dehydroacyl-[acyl-carrier protein] <=> Acyl-[acyl-carrier protein]. Acyl-[acyl-carrier protein] + NAD+ <=> trans-2,3-Dehydroacyl-[acyl-carrier protein] + NADH + H+ (R01403, EC 1.3.1.9). Catalysed by enoyl-[acyl-carrier protein] reductase I: fabI.
- trans-2,3-Dehydroacyl-[acyl-carrier protein] <=> Acyl-[acyl-carrier protein]. Acyl-[acyl-carrier protein] + NADP+ <=> trans-2,3-Dehydroacyl-[acyl-carrier protein] + NADPH + H+ (R01404, EC 1.3.1.10, 1.3.1.104). Catalysed by enoyl-[acyl-carrier protein] reductase I: fabI; enoyl-[acyl-carrier protein] reductase III: fabL.
- Hexadecanoyl-[acp] + Malonyl-[acyl-carrier protein] => 3-Oxostearoyl-[acp]. Hexadecanoyl-[acp] + Malonyl-[acyl-carrier protein] <=> 3-Oxostearoyl-[acp] + Acyl-carrier protein + CO2 (R07762, EC 2.3.1.179, 2.3.1.41). Catalysed by 3-oxoacyl-[acyl-carrier-protein] synthase I: LMI_0475; 3-oxoacyl-[acyl-carrier-protein] synthase II: fabF.
- 3-Oxostearoyl-[acp] <=> (3R)-3-Hydroxyoctadecanoyl-[acyl-carrier protein]. 3-Oxostearoyl-[acp] + NADPH + H+ <=> (3R)-3-Hydroxyoctadecanoyl-[acyl-carrier protein] + NADP+ (R07763, EC 1.1.1.100). Catalysed by 3-oxoacyl-[acyl-carrier protein] reductase: yjgI, fabG.
- (3R)-3-Hydroxyoctadecanoyl-[acyl-carrier protein] <=> (2E)-Octadecenoyl-[acp]. (3R)-3-Hydroxyoctadecanoyl-[acyl-carrier protein] <=> (2E)-Octadecenoyl-[acp] + H2O (R07764, EC 2.3.1.-, 4.2.1.-). Catalysed by 3-hydroxyacyl-[acyl-carrier-protein] dehydratase: fabZ.
- (2E)-Octadecenoyl-[acp] <=> Octadecanoyl-[acyl-carrier protein]. (2E)-Octadecenoyl-[acp] + NADH + H+ <=> Octadecanoyl-[acyl-carrier protein] + NAD+ (R07765, EC 1.3.1.9). Catalysed by enoyl-[acyl-carrier protein] reductase I: fabI.
- Long-chain fatty acid => Long-chain acyl-CoA. ATP + Long-chain fatty acid + CoA <=> AMP + Diphosphate + Long-chain acyl-CoA (R00390, EC 6.2.1.3). Catalysed by long-chain-fatty-acid---CoA ligase: fadD.

[Other genes on the map]
- LMI_0472: conserved protein of unknown function [K02078]
- acpP (LMI_1732): Acyl carrier protein [K02078]

This pathway is Fatty acid biosynthesis - Legionella micdadei.
KEGG pathway tmc00061
Class: Metabolism > Lipid metabolism

[Modules complete in this genome]
- beta-Oxidation, acyl-CoA synthesis (M00086)
- Fatty acid biosynthesis, initiation (M00082)
- Fatty acid biosynthesis, elongation (M00083)
